Phenylalanine metabolism - Rhodococcus jostii
KEGG pathway rha00360
Organism: Rhodococcus jostii (Prokaryotes > Bacteria > Actinomycetota > Rhodococcus)
Genes are placed on KEGG's reference pathway by orthology. The organism may not use every step.
Class: Metabolism > Amino acid metabolism

## Trans-cinnamate degradation, trans-cinnamate => acetyl-CoA (module M00545, complete in this genome)
(1) trans-Cinnamate => cis-3-(3-Carboxyethenyl)-3,5-cyclohexadiene-1,2-diol. trans-Cinnamate + Oxygen + NADH + H+ <=> cis-3-(3-Carboxyethenyl)-3,5-cyclohexadiene-1,2-diol + NAD+ (R06783, EC 1.14.12.19). Catalysed by 3-phenylpropionate/trans-cinnamate dioxygenase ferredoxin reductase component: RHA1_ro01813, etbAd (RHA1_ro10125), tpaB (RHA1_ro10196), padAd (RHA1_ro10213), RHA1_ro11067, RHA1_ro02537, RHA1_ro08986, RHA1_ro08637, padAd (RHA1_ro08162), tpaB1 (RHA1_ro08179), RHA1_ro04374, RHA1_ro08276; 3-phenylpropionate/trans-cinnamate dioxygenase ferredoxin component: RHA1_ro04376.
(2) cis-3-(3-Carboxyethenyl)-3,5-cyclohexadiene-1,2-diol => trans-2,3-Dihydroxycinnamate. Reaction R06785. No gene is listed for this step.
(3) From the substrate of step 1: trans-Cinnamate => trans-3-Hydroxycinnamate. Reaction R06781. No gene is listed for this step.
(4) trans-3-Hydroxycinnamate => trans-2,3-Dihydroxycinnamate. trans-3-Hydroxycinnamate + Oxygen + NADH + H+ <=> trans-2,3-Dihydroxycinnamate + H2O + NAD+ (R06787, EC 1.14.13.127). Catalysed by 3-(3-hydroxy-phenyl)propionate hydroxylase: RHA1_ro01845, RHA1_ro03540.
(5) trans-2,3-Dihydroxycinnamate => 2-Hydroxy-6-ketononatrienedioate. trans-2,3-Dihydroxycinnamate + Oxygen <=> 2-Hydroxy-6-ketononatrienedioate (R06788, EC 1.13.11.16). Catalysed by 2,3-dihydroxyphenylpropionate 1,2-dioxygenase: RHA1_ro00518.
(6) 2-Hydroxy-6-ketononatrienedioate => 2-Hydroxy-2,4-pentadienoate. 2-Hydroxy-6-ketononatrienedioate + H2O <=> 2-Hydroxy-2,4-pentadienoate + Fumarate (R06789, EC 3.7.1.14). Catalysed by 2-hydroxy-6-oxonona-2,4-dienedioate hydrolase: ohpC (RHA1_ro00519).
(7) 2-Hydroxy-2,4-pentadienoate => 4-Hydroxy-2-oxopentanoate. 2-Hydroxy-2,4-pentadienoate + H2O <=> 4-Hydroxy-2-oxopentanoate (R02601, EC 4.2.1.80). Catalysed by 2-keto-4-pentenoate hydratase: RHA1_ro00517, bphE4 (RHA1_ro10117), RHA1_ro03881, bphE3 (RHA1_ro08085), hsaE (RHA1_ro04533), RHA1_ro05799.
(8) 4-Hydroxy-2-oxopentanoate => Acetaldehyde. Acetaldehyde + Pyruvate <=> 4-Hydroxy-2-oxopentanoate (R00750, EC 4.1.3.39). Catalysed by 4-hydroxy 2-oxovalerate aldolase: bphF4 (RHA1_ro10112), bphF3 (RHA1_ro08083), RHA1_ro00515, hsaF (RHA1_ro04535), RHA1_ro05801, RHA1_ro03867, bphF1 (RHA1_ro09019).
(9) Acetaldehyde <=> Acetyl-CoA. Acetaldehyde + CoA + NAD+ <=> Acetyl-CoA + NADH + H+ (R00228, EC 1.2.1.10). Catalysed by acetaldehyde dehydrogenase: RHA1_ro00516, hsaG (RHA1_ro04534), bphG3 (RHA1_ro08084), RHA1_ro05800, RHA1_ro03866, bphG4 (RHA1_ro10116), bphG1 (RHA1_ro09018).

## Phenylacetate degradation, phenylaxetate => acetyl-CoA/succinyl-CoA (module M00878, partly present)
(1) Phenylacetic acid => Phenylacetyl-CoA. ATP + Phenylacetic acid + CoA <=> AMP + Diphosphate + Phenylacetyl-CoA (R02539, EC 6.2.1.30). Catalysed by phenylacetate-CoA ligase: RHA1_ro10301, paaF (RHA1_ro02854).
(2) Phenylacetyl-CoA => 2-(1,2-Epoxy-1,2-dihydrophenyl)acetyl-CoA. Phenylacetyl-CoA + Oxygen + NADPH + H+ <=> 2-(1,2-Epoxy-1,2-dihydrophenyl)acetyl-CoA + H2O + NADP+ (R09838, EC 1.14.13.149). Catalysed by ring-1,2-phenylacetyl-CoA epoxidase subunit PaaA: paaG (RHA1_ro02859); ring-1,2-phenylacetyl-CoA epoxidase subunit PaaB: paaH (RHA1_ro02858); ring-1,2-phenylacetyl-CoA epoxidase subunit PaaC: paaI (RHA1_ro02857); ring-1,2-phenylacetyl-CoA epoxidase subunit PaaD: paaJ (RHA1_ro02856); ring-1,2-phenylacetyl-CoA epoxidase subunit PaaE: paaK (RHA1_ro02855).
(3) 2-(1,2-Epoxy-1,2-dihydrophenyl)acetyl-CoA <=> 2-Oxepin-2(3H)-ylideneacetyl-CoA (R09837, EC 5.3.3.18). Catalysed by 2-(1,2-epoxy-1,2-dihydrophenyl)acetyl-CoA isomerase: RHA1_ro06513, paaB (RHA1_ro02860).
(4) 2-Oxepin-2(3H)-ylideneacetyl-CoA => 3-Oxo-5,6-dehydrosuberyl-CoA semialdehyde. 2-Oxepin-2(3H)-ylideneacetyl-CoA + H2O <=> 3-Oxo-5,6-dehydrosuberyl-CoA semialdehyde (R09836, EC 3.3.2.12). Catalysed by oxepin-CoA hydrolase / 3-oxo-5,6-dehydrosuberyl-CoA semialdehyde dehydrogenase: paaN (RHA1_ro02864).
(5) 3-Oxo-5,6-dehydrosuberyl-CoA semialdehyde => 3-Oxo-5,6-dehydrosuberyl-CoA. 3-Oxo-5,6-dehydrosuberyl-CoA semialdehyde + NADP+ + H2O <=> 3-Oxo-5,6-dehydrosuberyl-CoA + NADPH + H+ (R09820, EC 1.2.1.91). Catalysed by oxepin-CoA hydrolase / 3-oxo-5,6-dehydrosuberyl-CoA semialdehyde dehydrogenase: paaN.
(6) 3-Oxo-5,6-dehydrosuberyl-CoA => 5-Carboxy-2-pentenoyl-CoA. 3-Oxo-5,6-dehydrosuberyl-CoA + CoA <=> 5-Carboxy-2-pentenoyl-CoA + Acetyl-CoA (R09839, EC 2.3.1.223). Catalysed by 2-(1,2-epoxy-1,2-dihydrophenyl)acetyl-CoA isomerase: RHA1_ro06513, paaB.
(7) 5-Carboxy-2-pentenoyl-CoA => (3S)-3-Hydroxyadipyl-CoA. 5-Carboxy-2-pentenoyl-CoA + H2O <=> (3S)-3-Hydroxyadipyl-CoA (R06942, EC 4.2.1.17). Catalysed by enoyl-CoA hydratase: RHA1_ro07071, RHA1_ro01538, RHA1_ro09031, RHA1_ro04094, RHA1_ro06453.
(8) (3S)-3-Hydroxyadipyl-CoA => 3-Oxoadipyl-CoA. (3S)-3-Hydroxyadipyl-CoA + NAD+ <=> 3-Oxoadipyl-CoA + NADH + H+ (R06941, EC 1.1.1.157). Catalysed by 3-hydroxybutyryl-CoA dehydrogenase: hbd2 (RHA1_ro02208), hbd3 (RHA1_ro05099), hbd1 (RHA1_ro02121), RHA1_ro11071, paaC (RHA1_ro02861).
(9) 3-Oxoadipyl-CoA => Succinyl-CoA. Reaction R00829. No gene is listed for this step.

## Further reactions
  3-(2,3-Dihydroxyphenyl)propanoate => 2-Hydroxy-6-oxonona-2,4-diene-1,9-dioate. 3-(2,3-Dihydroxyphenyl)propanoate + Oxygen <=> 2-Hydroxy-6-oxonona-2,4-diene-1,9-dioate (R04376, EC 1.13.11.16). Catalysed by 2,3-dihydroxyphenylpropionate 1,2-dioxygenase: RHA1_ro00518.
  2-Hydroxy-6-oxonona-2,4-diene-1,9-dioate => Succinate + 2-Hydroxy-2,4-pentadienoate. 2-Hydroxy-2,4-pentadienoate + Succinate <=> 2-Hydroxy-6-oxonona-2,4-diene-1,9-dioate + H2O (R02603, EC 3.7.1.14). Catalysed by 2-hydroxy-6-oxonona-2,4-dienedioate hydrolase: ohpC.
  3-(3-Hydroxyphenyl)propanoic acid => 3-(2,3-Dihydroxyphenyl)propanoate. 3-(3-Hydroxyphenyl)propanoic acid + Oxygen + NADH + H+ <=> 3-(2,3-Dihydroxyphenyl)propanoate + H2O + NAD+ (R06786, EC 1.14.13.127). Catalysed by 3-(3-hydroxy-phenyl)propionate hydroxylase: RHA1_ro01845, RHA1_ro03540.
  Phenylpropanoate => cis-3-(Carboxy-ethyl)-3,5-cyclo-hexadiene-1,2-diol. Phenylpropanoate + Oxygen + NADH + H+ <=> cis-3-(Carboxy-ethyl)-3,5-cyclo-hexadiene-1,2-diol + NAD+ (R06782, EC 1.14.12.19). Catalysed by 3-phenylpropionate/trans-cinnamate dioxygenase ferredoxin reductase component: RHA1_ro01813, etbAd, tpaB, padAd, RHA1_ro11067, RHA1_ro02537, RHA1_ro08986, RHA1_ro08637, tpaB1, RHA1_ro04374, RHA1_ro08276; 3-phenylpropionate/trans-cinnamate dioxygenase ferredoxin component: RHA1_ro04376.
  Phenylacetyl-CoA => Phenylacetic acid. Phenylacetyl-CoA + H2O <=> Phenylacetic acid + CoA (R09840, EC 3.1.2.-). Catalysed by acyl-CoA thioesterase: paaD (RHA1_ro02866).
  Phenylpyruvate <=> L-Phenylalanine. L-Phenylalanine + 2-Oxoglutarate <=> Phenylpyruvate + L-Glutamate (R00694, EC 2.6.1.1, 2.6.1.9). Catalysed by aspartate aminotransferase: aspC (RHA1_ro03290); histidinol-phosphate aminotransferase: hisC1 (RHA1_ro01030), hisC3 (RHA1_ro04128), RHA1_ro01184, hisC2 (RHA1_ro01256).
  D-Phenylalanine => Phenylpyruvate. D-Phenylalanine + H2O + Quinone <=> Phenylpyruvate + Ammonia + Hydroquinone (R01374, EC 1.4.5.1). Catalysed by D-amino-acid dehydrogenase: dadA2 (RHA1_ro02152), RHA1_ro01324.
  Phenylpyruvate => 2-Hydroxyphenylacetate. Phenylpyruvate + Oxygen <=> 2-Hydroxyphenylacetate + CO2 (R01372, EC 1.13.11.27). Catalysed by 4-hydroxyphenylpyruvate dioxygenase: hpd3 (RHA1_ro05074), RHA1_ro02040, hpd1 (RHA1_ro03041), hpd2 (RHA1_ro03170).
  Phenylacetaldehyde <=> Phenylacetic acid. Phenylacetaldehyde + NAD+ + H2O <=> Phenylacetic acid + NADH + H+ (R02536, EC 1.2.1.39, 1.2.1.5). Catalysed by aldehyde dehydrogenase (NAD(P)+): RHA1_ro01724; phenylacetaldehyde dehydrogenase: RHA1_ro02498.
  Phenylacetaldehyde <=> Phenylacetic acid. Phenylacetaldehyde + NADP+ + H2O <=> Phenylacetic acid + NADPH + H+ (R02537, EC 1.2.1.5). Catalysed by aldehyde dehydrogenase (NAD(P)+): RHA1_ro01724.
  2-Phenylacetamide => Phenylacetic acid. 2-Phenylacetamide + H2O <=> Phenylacetic acid + Ammonia (R02540, EC 3.5.1.4). Catalysed by amidase: RHA1_ro04406, RHA1_ro04799, amiE (RHA1_ro10169), RHA1_ro02852, RHA1_ro04008, RHA1_ro03211, RHA1_ro03496, amdA (RHA1_ro00359), RHA1_ro01236, RHA1_ro06028.
  L-Phenylalanine => 2-Phenylacetamide. L-Phenylalanine + Oxygen <=> 2-Phenylacetamide + CO2 (R00698, EC 1.11.1.21). Catalysed by catalase-peroxidase: katG (RHA1_ro05275).
  Phenethylamine <=> Phenylacetaldehyde. Phenethylamine + Oxygen + H2O <=> Phenylacetaldehyde + Ammonia + Hydrogen peroxide (R02613, EC 1.4.3.21, 1.4.3.4). Catalysed by monoamine oxidase: RHA1_ro01769, RHA1_ro05707; primary-amine oxidase: RHA1_ro02608, RHA1_ro02834, maoA (RHA1_ro08476), RHA1_ro05597.
  Phenylethyl alcohol <=> Phenylacetaldehyde. Phenylethyl alcohol + NAD+ <=> Phenylacetaldehyde + NADH + H+ (R02611, EC 1.1.1.90). Catalysed by aryl-alcohol dehydrogenase: RHA1_ro02648, RHA1_ro02661, xylB (RHA1_ro03285), RHA1_ro04873.

## Modules complete in this genome
  Trans-cinnamate degradation, trans-cinnamate => acetyl-CoA (M00545)
